Organism: Cupriavidus metallidurans CH34. Proteins placed by automatic annotation (unreviewed entries).

Member: UDP-glucose 4-epimerase (EC 5.1.3.2). Genes: Rmet_3676 (Q1LH28)
  UDP-alpha-D-glucose = UDP-alpha-D-galactose [RHEA:22168]

Pathway: galactose metabolism (carbohydrate metabolism) in Cupriavidus metallidurans CH34.
